EMBL GEMs Lachnoclostridium phocaeense Marseille P3177: genome-scale metabolic model of Lachnoclostridium phocaeense Marseille P3177
Built automatically with CarveMe from the RefSeq genome (Machado et al. 2018, PMID 30192979).

The model has 1187 reactions, 901 metabolites and 561 genes. Metabolites by compartment: cytosol 651, extracellular space 135, periplasm 115.
The model file names no subsystems; reactions are grouped by the subsystem or pathway that their identifiers have in BiGG, VMH, KEGG or MetaCyc, so a group may be only a fragment of its pathway.

Subsystems (reactions, genes):
- Exchange and demand reactions: 137, 0
- Cell Envelope Biosynthesis: 108, 34
- Cofactor and Prosthetic Group Biosynthesis: 85, 63
- Alternate Carbon Metabolism: 80, 73
- Glycerophospholipid metabolism: 78, 10
- Transport: 73, 70
- Transport, Inner Membrane: 72, 25
- Nucleotide Salvage Pathway: 69, 43
- Transport, Outer Membrane Porin: 35, 1
- Inorganic Ion Transport and Metabolism: 30, 12
- Transport, extracellular: 29, 11
- Arginine and proline metabolism: 23, 18
- Membrane Lipid Metabolism: 22, 6
- Purine and Pyrimidine Biosynthesis: 22, 21
- Glycolysis / Gluconeogenesis: 21, 34
- Valine, leucine, and isoleucine metabolism: 16, 12
- Tyrosine, Tryptophan, and Phenylalanine Metabolism: 15, 16
- Methionine Metabolism: 14, 13
- Reactions with no subsystem: 12, 10
- Threonine and Lysine Metabolism: 12, 17
- Pyruvate metabolism: 11, 14
- Glycine and Serine Metabolism: 11, 13
- Cysteine Metabolism: 10, 10
- Histidine metabolism: 10, 13
- Folate Metabolism: 9, 8
- Murein Recycling: 8, 3
- Citric Acid Cycle: 8, 7
- Pentose phosphate pathway: 8, 10
- Transport, Outer Membrane: 7, 1
- Amino Acid Metabolism: 7, 8
- Alanine and Aspartate Metabolism: 6, 7
- Methylglyoxal Metabolism: 6, 7
- Aromatic Compounds Degradation, B Ketoadipate pathway: 6, 1
- Amino acids and related molecules: 6, 4
- 4 hydroxyphenylacetate catabolism: 5, 1
- Vitamins and Cofactor Biosynthesis: 5, 5
- PHAs Metabolism: 4, 0
- Carbohydrates and related molecules: 4, 4
- Fatty Acid Metabolism: 4, 0
- Energy Metabolism: 4, 10
- Galactose metabolism: 4, 3
- Glycine, serine, alanine, and threonine metabolism: 4, 4
- Anaplerotic Reactions: 4, 3
- Lysine biosynthesis: 3, 2
- Nucleotide Metabolism: 3, 3
- Sulfur metabolism: 3, 0
- Pyrimidine metabolism: 3, 3
- Glutamate metabolism: 3, 5
- Murein Biosynthesis: 3, 4
- Aromatic Acid Breakdown: 2, 1
- Nucleotides: 2, 1
- Glycerolipid metabolism: 2, 2
- Tryptophan metabolism: 2, 4
- ATP-driven transport: 2, 3
- Aromatic Compound degradation: 2, 0
- Alternate Carbon and Nitrogen source, Amines and Polyamines Metabolism: 2, 1
- Starch and sucrose metabolism: 2, 3
- Oxidative Phosphorylation: 2, 3
- Nitrogen metabolism: 2, 1
- Secondary transporters: 2, 0
- Glucan Metabolism: 2, 1
- Central Metabolism: 2, 1
- NAD Metabolism: 2, 2
- Biomass and maintenance functions: 2, 2
- Respiration: 2, 3
- Xylan Metabolism: 2, 1
- Tyrosine metabolism: 1, 0
- Thiamine metabolism: 1, 1
- Stickland Reaction: 1, 1
- 1 2 Propanediol Catabolism: 1, 0
- Cellulose Metabolism: 1, 0
- Other Amino Acid Metabolism: 1, 2
- Fructose and mannose metabolism: 1, 2
- Glyoxylate Metabolism: 1, 1
- Calvin cycle/Pentose phosphate pathway: 1, 1
- Purine metabolism: 1, 1
- Butanoate metabolism: 1, 0
- ICIT transport: 1, 1
- Laminarine Metabolism: 1, 1
- Photosynthesis: 1, 2
- Inositol phosphate metabolism: 1, 0
- Nicotinate and nicotinamide metabolism: 1, 1
- Photorespiration/Glyoxylate Degredation: 1, 1
- TCA cycle: 1, 1
- Propanoate metabolism: 1, 1
- Nucleotides and nucleic acids: 1, 1
- Starch metabolism: 1, 1
- Vitamin B6 metabolism: 1, 1
- Raffinose Metabolism: 1, 3
- Alternate Carbon source: 1, 1
- Pentose and glucuronate interconversions: 1, 0
- Glycogen and sucrose metabolism: 1, 0
- Alanine, aspartate and glutamate metabolism: 1, 0
- SUCC transport: 1, 1
- Lipopolysaccharide biosynthesis: 1, 1
- Cofactor and Prosthetic Group Metabolism: 1, 3
- Aminosugar metabolism: 1, 1

Biomass reaction Biomass reaction: 0.000215957 10-Formyltetrahydrofolate + 0.497466 L-Alanine + 0.000215957 S-Adenosyl-L-methionine + 0.286451 L-Arginine + 0.233442 L-Asparagine + 0.233442 L-Aspartate + 52.4155 ATP + 0.00504062 Calcium + 0.00504062 Chloride + 0.000557809 Coenzyme A + 9.68419e-05 Co2+ + 0.129292 CTP + 0.000686609 Cu2+ + 0.0886878 L-Cysteine + 0.0253397 DATP + 0.0261638 DCTP + 0.0261638 DGTP + 0.0253397 DTTP + 0.000215957 Flavin adenine dinucleotide oxidized + 0.00650293 Fe2+ + 0.00756142 Fe3+ + 0.254849 L-Glutamine + 0.254849 L-Glutamate + 0.59329 Glycine + 0.208303 GTP + 47.0666 H2O + 0.0917461 L-Histidine + 0.281354 L-Isoleucine + 0.189029 Potassium + 0.436303 L-Leucine + 0.332324 L-Lysine + 0.148832 L-Methionine + 0.00840103 Magnesium + 0.000215957 5,10-Methylenetetrahydrofolate + 0.000669178 Mn2+ + 9.68419e-05 Menaquinol 8 + 0.00177318 Nicotinamide adenine dinucleotide + 0.000432883 Nicotinamide adenine dinucleotide phosphate + 0.179414 L-Phenylalanine + 0.214074 L-Proline + 0.000215957 Pyridoxal 5'-phosphate + 0.000215957 Riboflavin + 0.208977 L-Serine + 0.004201 Sulfate + 0.000215957 5,6,7,8-Tetrahydrofolate + 0.000215957 Thiamine diphosphate + 0.245675 L-Threonine + 0.0550478 L-Tryptophan + 0.133541 L-Tyrosine + 0.0968419 Undecaprenyl-diphospho-N-acetylmuramoyl-(N-acetylglucosamine)-L-ala-D-glu-meso-2,6-diaminopimeloyl-D-ala-D-ala + 0.139553 UTP + 0.409798 L-Valine + 0.000330231 Zinc => 52.2462 ADP + 52.2462 H+ + 52.242 Phosphate + 0.749462 Diphosphate